# Vesicle trafficking > endocytic trafficking > Retromer-mediated protein recycling > Retromer complex > component VPS35

Organism: Setaria viridis
Source: MapMan bin assignment (PLAZA 5.0)

Genes assigned to this bin (1):
- LOC117839378 (vacuolar protein sorting-associated protein 35B)

Identifier: 22.4.2.1.1
Parent bin: Vesicle trafficking > endocytic trafficking > Retromer-mediated protein recycling > Retromer complex
